PGLYRP1
Organism: Macaca mulatta

Receptors in cell-cell communication lists:
1. CCR5 (C-C chemokine receptor type 5): listed by ConnectomeDB2025; inferred from the human pair; PMID 30713770
2. CXCR3: listed by ConnectomeDB2025; inferred from the human pair; PMID 30713770
3. TNFRSF1A: listed by ConnectomeDB2025; inferred from the human pair; PMID 34163464
4. TREM1: listed by ConnectomeDB2025; inferred from the human pair; PMID 25595774